Glycolate biosynthesis in Thiobacillus denitrificans

Class: Organic acid metabolism. Proteins placed by automatic annotation (unreviewed entries).

Sub-pathway: glycolate from 2-phosphoglycolate
Step 1 of 1: phosphoglycolate phosphatase (EC 3.1.3.18). Genes: ABW22_12285 (A0A106BLF3)
  2-phosphoglycolate + H2O = glycolate + phosphate [RHEA:14369]
